UDP-alpha-D-xylose biosynthesis in Hondaea fermentalgiana

Class: Nucleotide-sugar biosynthesis. Proteins placed by automatic annotation (unreviewed entries).

Sub-pathway: UDP-alpha-D-xylose from UDP-alpha-D-glucuronate
Step 1 of 1: UDP-glucuronate decarboxylase (EC 4.1.1.35). Genes: FCC1311_003082 (A0A2R5FZD8), FCC1311_082272 (A0A2R5GM81)
  UDP-alpha-D-glucuronate + H(+) = UDP-alpha-D-xylose + CO2 [RHEA:23916]
